Protein homeostasis > ubiquitin-proteasome system > ubiquitin-fold protein conjugation > ubiquitin conjugation (ubiquitylation) > ubiquitin-ligase E3 activities > RING-domain E3 ligase activities > E3 ubiquitin ligase (FLY)
Schrenkiella parvula, MapMan bin assignment (PLAZA 5.0)

Identifier: 19.2.2.1.4.3.8
Parent bin: Protein homeostasis > ubiquitin-proteasome system > ubiquitin-fold protein conjugation > ubiquitin conjugation (ubiquitylation) > ubiquitin-ligase E3 activities > RING-domain E3 ligase activities

Genes assigned to this bin (2):
- Sp3g33900
- Sp7g26330
